Organism: Bacteroides xylanisolvens SD CC 1b
Category: Metabolite Pathway / Metabolic
Propagated by homology from SMP0290494

## Summary
The salDE operon in Acinetobacter sp. strain ADP1 plays a critical role in the catabolism of ethyl salicylate, enabling the bacterium to utilize this aromatic ester as a carbon source. The operon is induced by the presence of ethyl salicylate through the action of the Arer protein, an aromatic-responsive transcriptional regulator. When ethyl salicylate is present in the environment, it binds to Arer, causing a conformational change that allows Arer to activate the transcription of the salDE operon. The operon encodes two key proteins: SalD, a transporter responsible for the uptake of ethyl salicylate into the cell, and SalE, an esterase that hydrolyzes ethyl salicylate into salicylate and ethanol. The salicylate produced by SalE serves as a critical inducer for the salAR operon, which encodes enzymes that further metabolize salicylate into catechol and ultimately feeding into the TCA cycle for energy production. Thus, the salDE operon acts as a crucial link between the transport and initial breakdown of ethyl salicylate and the activation of downstream metabolic pathways, enabling the bacterium to efficiently degrade and utilize this aromatic compound. The regulatory role of Arer ensures that the operon is expressed only when ethyl salicylate is available, optimizing the cell's metabolic response to environmental conditions.

## Proteins
DNA-directed RNA polymerase subunit alpha; UDP-2,3-diacylglucosamine hydrolase; Glutamate synthase [NADPH] large chain; Membrane protein; RpoA

## Genes in the diagram
salD, BN890_39010

## Compounds and other labels in the diagram
Ethanol; Ethyl salicylate; Hemin; Promoter; Protein; Salicylic acid

Pathway: Catabolism of salicylate esters (SalDE Operon activation) (SMP0538676)